Coenzyme A biosynthesis in Pleomorphomonas diazotrophica

Class: Cofactor biosynthesis. Proteins placed by automatic annotation (unreviewed entries).

Sub-pathway: CoA from (R)-pantothenate
Step 1 of 5: pantothenate kinase (EC 2.7.1.33). Genes: coaA (CXZ10_00325, A0A1I4U6U6)
  (R)-pantothenate + ATP = (R)-4'-phosphopantothenate + ADP + H(+) [RHEA:16373]
Step 3 of 5: phosphopantothenoylcysteine decarboxylase (EC 4.1.1.36); phosphopantothenate--cysteine ligase (CTP) (EC 6.3.2.5). Genes: coaBC (CXZ10_14440, A0A1I4SX55)
  N-[(R)-4-phosphopantothenoyl]-L-cysteine + H(+) = (R)-4'-phosphopantetheine + CO2 [RHEA:16793]
  (R)-4'-phosphopantothenate + L-cysteine + CTP = N-[(R)-4-phosphopantothenoyl]-L-cysteine + CMP + diphosphate + H(+) [RHEA:19397]
Step 4 of 5: pantetheine-phosphate adenylyltransferase (EC 2.7.7.3). Genes: coaD (CXZ10_03735, A0A2N3M2J4)
  (R)-4'-phosphopantetheine + ATP + H(+) = 3'-dephospho-CoA + diphosphate [RHEA:19801]
Step 5 of 5: dephospho-CoA kinase (EC 2.7.1.24). Genes: coaE (CXZ10_14465, A0A1I4SWS6)
  3'-dephospho-CoA + ATP = ADP + CoA + H(+) [RHEA:18245]
